Gluconeogenesis in Sediminihaliea albiluteola

Class: Carbohydrate biosynthesis. Proteins placed by automatic annotation (unreviewed entries).

Member: glucose-6-phosphate isomerase (EC 5.3.1.9). Genes: pgi (H2508_13660, A0A7W2YK15)
  alpha-D-glucose 6-phosphate = beta-D-fructose 6-phosphate [RHEA:11816]
Member: triose-phosphate isomerase (EC 5.3.1.1). Genes: tpiA (H2508_08315, A0A7W2TW91)
  D-glyceraldehyde 3-phosphate = dihydroxyacetone phosphate [RHEA:18585]
Member: phosphoenolpyruvate carboxykinase (ATP) (EC 4.1.1.49). Genes: pckA (H2508_09050, A0A7W2YK35)
  oxaloacetate + ATP = phosphoenolpyruvate + ADP + CO2 [RHEA:18617]
